One subsystem of Path2Models BMID000000141104, a genome-scale metabolic model of Sorghum bicolor: 2 reactions and 1 gene.
The model assigns no subsystems; reactions are grouped by the KEGG pathway of their KEGG reaction, so a group may be only a fragment of its pathway. Arrows are two-way because the pipeline did not curate directions.

- H2O + 2,5-dichloro-trans-dienelactone <=> H(+) + 2,5-dichloro-4-oxohex-2-enedioate(2-) in the intracellular. 4-carboxymethylenebut-2-en-4-olide lactonohydrolase (EC 3.1.1.45), encoded by SORBI_03g023240.
- H2O + cis-2-chloro-4-carboxylatomethylenebut-2-en-1,4-olide <=> H(+) + 2-chloromaleylacetate in the intracellular. R05511 (EC 3.1.1.45), encoded by SORBI_03g023240.

Subsystem: Chlorocyclohexane and chlorobenzene degradation